Cellular respiration > oxidative phosphorylation > cytochrome c reductase complex > peptidase component MPP heterodimer
Eragrostis curvula, MapMan bin assignment (PLAZA 5.0)

Identifier: 2.4.3.3
Parent bin: Cellular respiration > oxidative phosphorylation > cytochrome c reductase complex
Child terms with annotated genes: Cellular respiration > oxidative phosphorylation > cytochrome c reductase complex > peptidase component MPP heterodimer > subunit alpha (5); Cellular respiration > oxidative phosphorylation > cytochrome c reductase complex > peptidase component MPP heterodimer > subunit beta (3)

Cellular respiration > oxidative phosphorylation > cytochrome c reductase complex > peptidase component MPP heterodimer > subunit alpha (5):
EJB05_17051, EJB05_18955, EJB05_31064, EJB05_36738, EJB05_52843

Cellular respiration > oxidative phosphorylation > cytochrome c reductase complex > peptidase component MPP heterodimer > subunit beta (3):
EJB05_55603, EJB05_07570, EJB05_17243
